IMP biosynthesis via salvage pathway in Verticillium nonalfalfae

Class: Purine metabolism. Proteins placed by automatic annotation (unreviewed entries).

Other members. Genes: AMD1_2 (D7B24_006357, A0A3M9Y9P6)
